ADP-L-glycero-beta-D-manno-heptose biosynthesis in Aquabacter spiritensis

Class: Nucleotide-sugar biosynthesis. Proteins placed by automatic annotation (unreviewed entries).

Sub-pathway: ADP-L-glycero-beta-D-manno-heptose from D-glycero-beta-D-manno-heptose 7-phosphate
Step 1 of 4: D-glycero-beta-D-manno-heptose-7-phosphate kinase (EC 2.7.1.167); D-glycero-beta-D-manno-heptose 1-phosphate adenylyltransferase (EC 2.7.7.70). Genes: hldE (EDC64_11153, A0A4R3LRF6)
  D-glycero-beta-D-manno-heptose 7-phosphate + ATP = D-glycero-beta-D-manno-heptose 1,7-bisphosphate + ADP + H(+) [RHEA:27473]
  D-glycero-beta-D-manno-heptose 1-phosphate + ATP + H(+) = ADP-D-glycero-beta-D-manno-heptose + diphosphate [RHEA:27465]
Step 4 of 4: ADP-glyceromanno-heptose 6-epimerase (EC 5.1.3.20). Genes: hldD (EDC64_10568, A0A4R3M1K6)
  ADP-D-glycero-beta-D-manno-heptose = ADP-L-glycero-beta-D-manno-heptose [RHEA:17577]
